A KEGG organism pathway
Organism: Dipodomys spectabilis (banner-tailed kangaroo rat) (Eukaryotes > Animals > Mammals > Rodents)
Genes are placed on KEGG's reference pathway by orthology. The organism may not use every step.

Reaction sequence 1
(1) Palmitoyl-CoA => trans-Hexadec-2-enoyl-CoA. Palmitoyl-CoA + FAD <=> trans-Hexadec-2-enoyl-CoA + FADH2 (R01279, EC 1.3.3.6, 1.3.8.7, 1.3.8.8, 1.3.8.9). Catalysed by acyl-CoA oxidase: Acox1 (122128342), Acox3 (122102148); acyl-CoA dehydrogenase: Acadm (122107415); long-chain-acyl-CoA dehydrogenase: Acadl (122107366); very long chain acyl-CoA dehydrogenase: Acadvl (122100421).
(2) trans-Hexadec-2-enoyl-CoA <=> (S)-3-Hydroxyhexadecanoyl-CoA. (S)-3-Hydroxyhexadecanoyl-CoA <=> trans-Hexadec-2-enoyl-CoA + H2O (R04738, EC 4.2.1.17). Catalysed by enoyl-CoA hydratase: Echs1 (122127831); enoyl-CoA hydratase / 3-hydroxyacyl-CoA dehydrogenase / 3,2-trans-enoyl-CoA isomerase: 122097828, 122097848; enoyl-CoA hydratase / long-chain 3-hydroxyacyl-CoA dehydrogenase: Hadha (122122455).
(3) (S)-3-Hydroxyhexadecanoyl-CoA <=> 3-Oxopalmitoyl-CoA. (S)-3-Hydroxyhexadecanoyl-CoA + NAD+ <=> 3-Oxopalmitoyl-CoA + NADH + H+ (R04737, EC 1.1.1.211, 1.1.1.35). Catalysed by 3-hydroxyacyl-CoA dehydrogenase: Hadh (122127158); enoyl-CoA hydratase / 3-hydroxyacyl-CoA dehydrogenase / 3,2-trans-enoyl-CoA isomerase: 122097828, 122097848; enoyl-CoA hydratase / long-chain 3-hydroxyacyl-CoA dehydrogenase: Hadha.
(4) 3-Oxopalmitoyl-CoA <=> Tetradecanoyl-CoA + Acetyl-CoA. Tetradecanoyl-CoA + Acetyl-CoA <=> CoA + 3-Oxopalmitoyl-CoA (R03991, EC 2.3.1.16). Catalysed by acetyl-CoA acyltransferase 2: Acaa2 (122104322); acetyl-CoA acyltransferase: Hadhb (122122477); acetyl-CoA acyltransferase 1: Acaa1 (122096747), 122096765.
(5) Tetradecanoyl-CoA => trans-Tetradec-2-enoyl-CoA. Tetradecanoyl-CoA + FAD <=> trans-Tetradec-2-enoyl-CoA + FADH2 (R03990, EC 1.3.3.6, 1.3.8.7, 1.3.8.8, 1.3.8.9). Catalysed by acyl-CoA oxidase: Acox1, Acox3; acyl-CoA dehydrogenase: Acadm; long-chain-acyl-CoA dehydrogenase: Acadl; very long chain acyl-CoA dehydrogenase: Acadvl.
(6) trans-Tetradec-2-enoyl-CoA <=> (S)-3-Hydroxytetradecanoyl-CoA. (S)-3-Hydroxytetradecanoyl-CoA <=> trans-Tetradec-2-enoyl-CoA + H2O (R04740, EC 4.2.1.17). Catalysed by enoyl-CoA hydratase: Echs1; enoyl-CoA hydratase / 3-hydroxyacyl-CoA dehydrogenase / 3,2-trans-enoyl-CoA isomerase: 122097828, 122097848; enoyl-CoA hydratase / long-chain 3-hydroxyacyl-CoA dehydrogenase: Hadha.
(7) (S)-3-Hydroxytetradecanoyl-CoA <=> 3-Oxotetradecanoyl-CoA. (S)-3-Hydroxytetradecanoyl-CoA + NAD+ <=> 3-Oxotetradecanoyl-CoA + NADH (R04739, EC 1.1.1.211, 1.1.1.35). Catalysed by 3-hydroxyacyl-CoA dehydrogenase: Hadh; enoyl-CoA hydratase / 3-hydroxyacyl-CoA dehydrogenase / 3,2-trans-enoyl-CoA isomerase: 122097828, 122097848; enoyl-CoA hydratase / long-chain 3-hydroxyacyl-CoA dehydrogenase: Hadha.
(8) 3-Oxotetradecanoyl-CoA <=> Lauroyl-CoA + Acetyl-CoA. Lauroyl-CoA + Acetyl-CoA <=> CoA + 3-Oxotetradecanoyl-CoA (R03858, EC 2.3.1.16). Catalysed by acetyl-CoA acyltransferase 2: Acaa2; acetyl-CoA acyltransferase: Hadhb; acetyl-CoA acyltransferase 1: Acaa1, 122096765.
(9) Lauroyl-CoA => 2-trans-Dodecenoyl-CoA. Lauroyl-CoA + FAD <=> 2-trans-Dodecenoyl-CoA + FADH2 (R03857, EC 1.3.3.6, 1.3.8.7, 1.3.8.8). Catalysed by acyl-CoA oxidase: Acox1, Acox3; acyl-CoA dehydrogenase: Acadm; long-chain-acyl-CoA dehydrogenase: Acadl.
(10) 2-trans-Dodecenoyl-CoA <=> (S)-3-Hydroxydodecanoyl-CoA. (S)-3-Hydroxydodecanoyl-CoA <=> 2-trans-Dodecenoyl-CoA + H2O (R04170, EC 4.2.1.17). Catalysed by enoyl-CoA hydratase: Echs1; enoyl-CoA hydratase / 3-hydroxyacyl-CoA dehydrogenase / 3,2-trans-enoyl-CoA isomerase: 122097828, 122097848; enoyl-CoA hydratase / long-chain 3-hydroxyacyl-CoA dehydrogenase: Hadha.
(11) (S)-3-Hydroxydodecanoyl-CoA <=> 3-Oxododecanoyl-CoA. (S)-3-Hydroxydodecanoyl-CoA + NAD+ <=> 3-Oxododecanoyl-CoA + NADH + H+ (R04741, EC 1.1.1.211, 1.1.1.35). Catalysed by 3-hydroxyacyl-CoA dehydrogenase: Hadh; enoyl-CoA hydratase / 3-hydroxyacyl-CoA dehydrogenase / 3,2-trans-enoyl-CoA isomerase: 122097828, 122097848; enoyl-CoA hydratase / long-chain 3-hydroxyacyl-CoA dehydrogenase: Hadha.
(12) 3-Oxododecanoyl-CoA <=> Decanoyl-CoA + Acetyl-CoA. Decanoyl-CoA + Acetyl-CoA <=> CoA + 3-Oxododecanoyl-CoA (R04742, EC 2.3.1.16). Catalysed by acetyl-CoA acyltransferase 2: Acaa2; acetyl-CoA acyltransferase: Hadhb; acetyl-CoA acyltransferase 1: Acaa1, 122096765.
(13) Decanoyl-CoA => trans-Dec-2-enoyl-CoA. Decanoyl-CoA + FAD <=> trans-Dec-2-enoyl-CoA + FADH2 (R04754, EC 1.3.3.6, 1.3.8.7, 1.3.8.8). Catalysed by acyl-CoA oxidase: Acox1, Acox3; acyl-CoA dehydrogenase: Acadm; long-chain-acyl-CoA dehydrogenase: Acadl.
(14) trans-Dec-2-enoyl-CoA <=> (S)-Hydroxydecanoyl-CoA. (S)-Hydroxydecanoyl-CoA <=> trans-Dec-2-enoyl-CoA + H2O (R04744, EC 4.2.1.17). Catalysed by enoyl-CoA hydratase: Echs1; enoyl-CoA hydratase / 3-hydroxyacyl-CoA dehydrogenase / 3,2-trans-enoyl-CoA isomerase: 122097828, 122097848; enoyl-CoA hydratase / long-chain 3-hydroxyacyl-CoA dehydrogenase: Hadha.
(15) (S)-Hydroxydecanoyl-CoA <=> 3-Oxodecanoyl-CoA. (S)-Hydroxydecanoyl-CoA + NAD+ <=> 3-Oxodecanoyl-CoA + NADH + H+ (R04743, EC 1.1.1.211, 1.1.1.35). Catalysed by 3-hydroxyacyl-CoA dehydrogenase: Hadh; enoyl-CoA hydratase / 3-hydroxyacyl-CoA dehydrogenase / 3,2-trans-enoyl-CoA isomerase: 122097828, 122097848; enoyl-CoA hydratase / long-chain 3-hydroxyacyl-CoA dehydrogenase: Hadha.
(16) 3-Oxodecanoyl-CoA <=> Octanoyl-CoA + Acetyl-CoA. Octanoyl-CoA + Acetyl-CoA <=> CoA + 3-Oxodecanoyl-CoA (R03778, EC 2.3.1.16). Catalysed by acetyl-CoA acyltransferase 2: Acaa2; acetyl-CoA acyltransferase: Hadhb; acetyl-CoA acyltransferase 1: Acaa1, 122096765.
(17) Octanoyl-CoA => trans-Oct-2-enoyl-CoA. Octanoyl-CoA + FAD <=> trans-Oct-2-enoyl-CoA + FADH2 (R03777, EC 1.3.3.6, 1.3.8.7, 1.3.8.8). Catalysed by acyl-CoA oxidase: Acox1, Acox3; acyl-CoA dehydrogenase: Acadm; long-chain-acyl-CoA dehydrogenase: Acadl.
(18) trans-Oct-2-enoyl-CoA <=> (S)-3-Hydroxyoctanoyl-CoA. (S)-3-Hydroxyoctanoyl-CoA <=> trans-Oct-2-enoyl-CoA + H2O (R04746, EC 4.2.1.17). Catalysed by enoyl-CoA hydratase: Echs1; enoyl-CoA hydratase / 3-hydroxyacyl-CoA dehydrogenase / 3,2-trans-enoyl-CoA isomerase: 122097828, 122097848; enoyl-CoA hydratase / long-chain 3-hydroxyacyl-CoA dehydrogenase: Hadha.
(19) (S)-3-Hydroxyoctanoyl-CoA <=> 3-Oxooctanoyl-CoA. (S)-3-Hydroxyoctanoyl-CoA + NAD+ <=> 3-Oxooctanoyl-CoA + NADH + H+ (R04745, EC 1.1.1.211, 1.1.1.35). Catalysed by 3-hydroxyacyl-CoA dehydrogenase: Hadh; enoyl-CoA hydratase / 3-hydroxyacyl-CoA dehydrogenase / 3,2-trans-enoyl-CoA isomerase: 122097828, 122097848; enoyl-CoA hydratase / long-chain 3-hydroxyacyl-CoA dehydrogenase: Hadha.
(20) 3-Oxooctanoyl-CoA <=> Hexanoyl-CoA + Acetyl-CoA. Hexanoyl-CoA + Acetyl-CoA <=> CoA + 3-Oxooctanoyl-CoA (R04747, EC 2.3.1.16). Catalysed by acetyl-CoA acyltransferase 2: Acaa2; acetyl-CoA acyltransferase: Hadhb; acetyl-CoA acyltransferase 1: Acaa1, 122096765.
(21) Hexanoyl-CoA => trans-Hex-2-enoyl-CoA. Hexanoyl-CoA + FAD <=> trans-Hex-2-enoyl-CoA + FADH2 (R04751, EC 1.3.3.6, 1.3.8.1, 1.3.8.5, 1.3.8.7, 1.3.8.8). Catalysed by acyl-CoA oxidase: Acox1, Acox3; butyryl-CoA dehydrogenase: Acads (122099046); acyl-CoA dehydrogenase: Acadm; long-chain-acyl-CoA dehydrogenase: Acadl; short-chain 2-methylacyl-CoA dehydrogenase: Acadsb (122126854).
(22) trans-Hex-2-enoyl-CoA <=> (S)-Hydroxyhexanoyl-CoA. (S)-Hydroxyhexanoyl-CoA <=> trans-Hex-2-enoyl-CoA + H2O (R04749, EC 4.2.1.17). Catalysed by enoyl-CoA hydratase: Echs1; enoyl-CoA hydratase / 3-hydroxyacyl-CoA dehydrogenase / 3,2-trans-enoyl-CoA isomerase: 122097828, 122097848; enoyl-CoA hydratase / long-chain 3-hydroxyacyl-CoA dehydrogenase: Hadha.
(23) (S)-Hydroxyhexanoyl-CoA <=> 3-Oxohexanoyl-CoA. (S)-Hydroxyhexanoyl-CoA + NAD+ <=> 3-Oxohexanoyl-CoA + NADH + H+ (R04748, EC 1.1.1.211, 1.1.1.35). Catalysed by 3-hydroxyacyl-CoA dehydrogenase: Hadh; enoyl-CoA hydratase / 3-hydroxyacyl-CoA dehydrogenase / 3,2-trans-enoyl-CoA isomerase: 122097828, 122097848; enoyl-CoA hydratase / long-chain 3-hydroxyacyl-CoA dehydrogenase: Hadha.
(24) 3-Oxohexanoyl-CoA <=> Butanoyl-CoA + Acetyl-CoA. Acetyl-CoA + Butanoyl-CoA <=> CoA + 3-Oxohexanoyl-CoA (R01177, EC 2.3.1.16, 2.3.1.9). Catalysed by acetyl-CoA C-acetyltransferase: Acat1 (122110403), 122116106, 122116108; acetyl-CoA acyltransferase 2: Acaa2; acetyl-CoA acyltransferase: Hadhb; acetyl-CoA acyltransferase 1: Acaa1, 122096765.
(25) Butanoyl-CoA => Crotonoyl-CoA. Butanoyl-CoA + FAD <=> FADH2 + Crotonoyl-CoA (R01175, EC 1.3.3.6, 1.3.8.1, 1.3.8.7). Catalysed by acyl-CoA oxidase: Acox1, Acox3; butyryl-CoA dehydrogenase: Acads; acyl-CoA dehydrogenase: Acadm; short-chain 2-methylacyl-CoA dehydrogenase: Acadsb.
(26) Crotonoyl-CoA <=> (S)-3-Hydroxybutanoyl-CoA. (S)-3-Hydroxybutanoyl-CoA <=> Crotonoyl-CoA + H2O (R03026, EC 4.2.1.17). Catalysed by enoyl-CoA hydratase: Echs1; enoyl-CoA hydratase / 3-hydroxyacyl-CoA dehydrogenase / 3,2-trans-enoyl-CoA isomerase: 122097828, 122097848; enoyl-CoA hydratase / long-chain 3-hydroxyacyl-CoA dehydrogenase: Hadha.
(27) (S)-3-Hydroxybutanoyl-CoA <=> Acetoacetyl-CoA. (S)-3-Hydroxybutanoyl-CoA + NAD+ <=> Acetoacetyl-CoA + NADH + H+ (R01975, EC 1.1.1.35). Catalysed by 3-hydroxyacyl-CoA dehydrogenase: Hadh; enoyl-CoA hydratase / 3-hydroxyacyl-CoA dehydrogenase / 3,2-trans-enoyl-CoA isomerase: 122097828, 122097848.
(28) Acetoacetyl-CoA <=> Acetyl-CoA. 2 Acetyl-CoA <=> CoA + Acetoacetyl-CoA (R00238, EC 2.3.1.16, 2.3.1.9). Catalysed by acetyl-CoA C-acetyltransferase: Acat1, 122116106, 122116108; acetyl-CoA acyltransferase 2: Acaa2; acetyl-CoA acyltransferase: Hadhb; acetyl-CoA acyltransferase 1: Acaa1, 122096765.

Further reactions
  Hexadecanoic acid <=> Palmitoyl-CoA. ATP + Hexadecanoic acid + CoA <=> AMP + Palmitoyl-CoA + Diphosphate (R01280, EC 6.2.1.3). Catalysed by long-chain-fatty-acid---CoA ligase: Acsl3 (122107416), Acsl6 (122115410), Acsl5 (122115906), Acsl4 (122116364), Acsl1 (122125243); long-chain-fatty-acid---CoA ligase: 122122709, 122122710, Acsbg1 (122123408).
  L-Palmitoylcarnitine => Palmitoyl-CoA. Palmitoyl-CoA + L-Carnitine <=> CoA + L-Palmitoylcarnitine (R01923, EC 2.3.1.21). Catalysed by carnitine O-palmitoyltransferase 1, liver isoform: Cpt1a (122104948); carnitine O-palmitoyltransferase 2: Cpt2 (122104937); carnitine O-palmitoyltransferase 1, muscle isoform: Cpt1b (122123635); carnitine O-palmitoyltransferase 1, brain isoform: Cpt1c (122125805).
  Glutaryl-CoA => Crotonoyl-CoA. Glutaryl-CoA + FAD <=> FADH2 + Crotonoyl-CoA + CO2 (R02487, EC 1.3.8.6). Catalysed by glutaryl-CoA dehydrogenase: Gcdh (122100307).
  cis,cis-3,6-Dodecadienoyl-CoA <=> trans,cis-Lauro-2,6-dienoyl-CoA (R04756, EC 5.3.3.8). Catalysed by enoyl-CoA hydratase / 3-hydroxyacyl-CoA dehydrogenase / 3,2-trans-enoyl-CoA isomerase: 122097828, 122097848; Delta3-Delta2-enoyl-CoA isomerase: Eci1 (122123816); Delta3-Delta2-enoyl-CoA isomerase: Eci2 (122108394).
  Primary alcohol <=> Aldehyde. Primary alcohol + NAD+ <=> Aldehyde + NADH + H+ (R00623, EC 1.1.1.1). Catalysed by S-(hydroxymethyl)glutathione dehydrogenase / alcohol dehydrogenase: 122127177; alcohol dehydrogenase 1/7: Adh1c (122127175), 122127180; alcohol dehydrogenase 4: 122127174, 122127179.
  Aldehyde <=> Fatty acid. Aldehyde + NAD+ + H2O <=> Fatty acid + NADH + H+ (R00631, EC 1.2.1.3). Catalysed by aldehyde dehydrogenase (NAD+): Aldh2 (122098512), Aldh1b1 (122122606), Aldh3a2 (122103182); aldehyde dehydrogenase family 9 member A1: Aldh9a1 (122106062); aldehyde dehydrogenase family 7 member A1: Aldh7a1 (122103983).
  Fatty acid => omega-Hydroxy fatty acid. Fatty acid + Oxygen + [Reduced NADPH---hemoprotein reductase] <=> omega-Hydroxy fatty acid + [Oxidized NADPH---hemoprotein reductase] + H2O (R01348, EC 1.14.14.80). Catalysed by long-chain fatty acid omega-monooxygenase: 122127256; long-chain fatty acid omega-monooxygenase: 122104709, 122104733, 122104750.

Compounds on the reference map, across all species
CoA; Acetyl-CoA; Aldehyde; Butanoyl-CoA; Palmitoyl-CoA; Fatty acid; Primary alcohol; Acyl-carrier protein; Hexadecanoic acid; Acetoacetyl-CoA; Reduced rubredoxin; Oxidized rubredoxin; Glutarate; Hexadecanal; Glutaryl-CoA; Long-chain fatty acid; 1-Hexadecanol; Crotonoyl-CoA; (S)-3-Hydroxybutanoyl-CoA; Alkane; Lauroyl-CoA; Octanoyl-CoA; Tetradecanoyl-CoA; L-Palmitoylcarnitine; 2-trans-Dodecenoyl-CoA; omega-Hydroxy fatty acid; (R)-3-Hydroxybutanoyl-CoA; alpha-Hydroxy fatty acid; (S)-3-Hydroxyhexadecanoyl-CoA; 3-Oxopalmitoyl-CoA; (S)-3-Hydroxytetradecanoyl-CoA; 3-Oxotetradecanoyl-CoA; (S)-3-Hydroxydodecanoyl-CoA; 3-Oxododecanoyl-CoA; (S)-Hydroxydecanoyl-CoA; 3-Oxodecanoyl-CoA; (S)-3-Hydroxyoctanoyl-CoA; 3-Oxooctanoyl-CoA; (S)-Hydroxyhexanoyl-CoA; 3-Oxohexanoyl-CoA; Hexanoyl-CoA; trans-Hex-2-enoyl-CoA; trans-Hexadec-2-enoyl-CoA; trans-Tetradec-2-enoyl-CoA; Decanoyl-CoA; trans-Dec-2-enoyl-CoA; trans-Oct-2-enoyl-CoA; trans,cis-Lauro-2,6-dienoyl-CoA; cis,cis-3,6-Dodecadienoyl-CoA; Long-chain acyl-[acyl-carrier protein]

The pathway described above: Fatty acid degradation - Dipodomys spectabilis (banner-tailed kangaroo rat)
KEGG pathway dsp00071
Class: Metabolism > Lipid metabolism

Modules complete in this genome
  beta-Oxidation, acyl-CoA synthesis (M00086)
  beta-Oxidation (M00087)

Related pathways
  Citrate cycle (TCA cycle); Fatty acid biosynthesis; Fatty acid elongation; Glycerolipid metabolism; Glyoxylate and dicarboxylate metabolism; Butanoate metabolism
